Organism: Pseudidiomarina taiwanensis. Proteins placed by automatic annotation (unreviewed entries).

Member: thymidylate synthase (EC 2.1.1.45). Genes: thyA (CWI83_05415, A0A432ZKG7)
  dUMP + (6R)-5,10-methylene-5,6,7,8-tetrahydrofolate = 7,8-dihydrofolate + dTMP [RHEA:12104]

Pathway: dTTP biosynthesis (pyrimidine metabolism) in Pseudidiomarina taiwanensis.
